Ligases: forming carbon-sulfur bonds (EC 6.2) in the metabolic network seed_Seed261594_1 of Bacillus anthracis

- FACOAL140(ISO) (rxn05247): CoA + ATP + fa1 => diphosphate + AMP + fa1coa [cytoplasm]. Genes: peg.4703 or peg.3685. EC 6.2.1.3
- FACOAL150(anteiso) (rxn05248): CoA + ATP + fa4 => diphosphate + AMP + fa4coa [cytoplasm]. Genes: peg.4703 or peg.3685. EC 6.2.1.3
- FACOAL150(ISO) (rxn05249): CoA + ATP + fa3 => diphosphate + AMP + fa3coa [cytoplasm]. Genes: peg.4703 or peg.3685. EC 6.2.1.3
- FACOAL160(ISO) (rxn05250): CoA + ATP + fa6 => diphosphate + AMP + fa6coa [cytoplasm]. Genes: peg.4703 or peg.3685. EC 6.2.1.3
- FACOAL170(anteiso) (rxn05251): CoA + ATP + fa12 => diphosphate + AMP + fa12coa [cytoplasm]. Genes: peg.4703 or peg.3685. EC 6.2.1.3
- FACOAL170(ISO) (rxn05252): CoA + ATP + fa11 => diphosphate + AMP + fa11coa [cytoplasm]. Genes: peg.4703 or peg.3685. EC 6.2.1.3
- acyl-coenzyme A ligase (rxn09449): CoA + ATP + octadecanoate => octadecanoyl-CoA + diphosphate + AMP [cytoplasm]. Genes: peg.4703 or peg.3685. EC 6.2.1.3
- O-Succinylbenzoate:CoA ligase (AMP-forming) (rxn02831): 2-succinylbenzoate + CoA + ATP => diphosphate + AMP + 2-succinylbenzoyl-CoA [cytoplasm]. Genes: peg.5028. EC 6.2.1.26
- Succinate:CoA ligase (ADP-forming) (rxn00285): succinyl-CoA + ADP + phosphate <=> CoA + ATP + succinate [cytoplasm]. Genes: peg.3949 and peg.3950. EC 6.2.1.5
- Propionyladenylate:CoA propionyltransferase (rxn00675): CoA + propanoyl-AMP(1-) => propanoyl-CoA + AMP + H(+) [cytoplasm]. Genes: peg.4847. EC 6.2.1.1, 6.2.1.17
- ATP:propanoate adenylyltransferase (rxn00986): diphosphate + propanoyl-AMP(1-) => propanoate + ATP + H(+) [cytoplasm]. Genes: peg.4847. EC 6.2.1.1, 6.2.1.17
- Acetoacetate:CoA ligase (AMP-forming) (rxn00988): CoA + ATP + acetoacetate => acetoacetyl-CoA + diphosphate + AMP [cytoplasm]. Genes: peg.2656. EC 6.2.1.16
- Propanoate:CoA ligase (ADP-forming) (rxn00669): propanoate + CoA + ATP <=> propanoyl-CoA + ADP + phosphate [cytoplasm]. Genes: peg.4847. EC 6.2.1.13
- Acetate:CoA ligase (AMP-forming) (rxn00175): acetyl-CoA + diphosphate + AMP <=> CoA + ATP + acetate [cytoplasm]. Genes: peg.4847. EC 6.2.1.1
- acyl-coenzyme A ligase (rxn05736): CoA + ATP + tetradecanoate => tetradecanoyl-CoA + diphosphate + AMP [cytoplasm]. Genes: peg.4703 or peg.3685. EC 6.2.1.3
- Palmitate:CoA ligase (AMP-forming) (rxn00947): hexadecanoate + CoA + ATP => hexadecanoyl-CoA + diphosphate + AMP [cytoplasm]. Genes: peg.2656 or peg.4703 or peg.3685. EC 6.2.1.3
- ATP:2,3-dihydroxybenzoate adenylyltransferase (rxn01093): diphosphate + 2,3-dihydroxybenzoyl-5'-AMP <=> ATP + H(+) + 2,3-dihydroxybenzoate [cytoplasm]. Genes: peg.2487. EC 6.2.1.71
